Organism: Homo sapiens
Evidence: text mining, prediction, high-throughput screens or automatic expansion of pathway diagrams; not curated as such by hand

Text-mined or predicted regulation:
1. Transcription factors without a cited paper, each regulates transcription of [this gene product]: CTCF, FOXA1, GATA2, GATA3, HNF4A, STAT1, TFAP2C [PAZAR, DoRothEA confidence D]

Intercellular roles and location: cell surface, intracellular, receptor, transmembrane, transporter

Target: ATP13A5
Identifier: Q4VNC0
Protein name: Probable cation-transporting ATPase 13A5